Kievitone biosynthesis

Organism: Ipomoea triloba
Source: Plant Reactome R-ITR-1119569

Inferred computationally, by protein orthology, from the curated rice pathway; names of forms and residue numbers follow that pathway's proteins.

Parent pathway: Secondary metabolism

Steps:

Step 1: 2'-hydroxygenistein+dimethylallyl-PP->2,3-dehydrokievitone+diphosphate
Equation: 2'-hydroxygenistein + DMAPP -> 2,3-dehydrokievitone + PPi
Takes place in: cytosol
Catalysed by: Homologues of polyprenyl synthetase (LOC_OS01G50760.1) [plastid stroma], dimethylallyltranstransferase activity (EC 2.5.1.1)
Where:
  DMAPP = prenyl diphosphate
  Homologues of polyprenyl synthetase (LOC_OS01G50760.1) = any of itb06g10760, LOC116011272

Genes (2): LOC116011272, itb06g10760